# KEGG_TRANSCRIPTION_INITIATION_FACTOR_TFIIA_SMALL_SUBUNIT

Organism: Populus trichocarpa
Source: PlantGSEA

transcription initiation factor TFIIA small subunit

Genes (1):
Potri.005G151700
